Propanoate metabolism in Acinetobacter calcoaceticus RUH2202
Subsystem of AGORA2 Acinetobacter calcoaceticus RUH2202, a genome-scale metabolic model of Acinetobacter calcoaceticus RUH2202, version 2.01. It holds 14 reactions and 28 genes.

reaction | equation | compartment | EC | gene rule | PMID
2HBO: 2-Hydroxybutyrate:NAD+ Oxidoreductase | 2-Hydroxybutyrate + NAD+ <=> 2-Oxobutanoate + H+ + NADH | cytosol | 1.1.1.27 | HMPREF0012_RS16985 | -
AACOAT: Acetoacetyl Coenzyme A:Acetate Coa-Transferase | Acetoacetate + ATP + CoA => Acetoacetyl-CoA + AMP + Diphosphate | cytosol | 6.2.1.16 | (HMPREF0012_RS03430 or HMPREF0012_RS14115) or ((HMPREF0012_RS16760 or HMPREF0012_RS13160 or WP_003651892.1 or HMPREF0012_RS03430 or WP_003654394.1 or HMPREF0012_RS14115 or HMPREF0012_RS05780) and unknown gene) | -
BFAPT: ATP:branched-chain-fatty-acid 1-phosphotransferase | ATP + H+ + Isobutyrate, 2-Methylpropanoate <=> 2-Methylpropanoyl phosphate + ADP | cytosol | - | DY143_RS03885 [WP_003652700.1] | -
MCITD2: 2-Hydroxybutane-1,2,4-tricarboxylate hydro-lyase | Homocitrate <=> H2O + cis-Homoaconitate (iAF692) | cytosol | - | HMPREF0012_RS06180 or WP_003652020.1 | -
MMSAD5: 3-Oxopropanoate:NADP+ oxidoreductase (decarboxylating, CoA-acetylating) | CoA + 3-oxopropanoate + NADP+ <=> H+ + Malonyl-CoA + NADPH | cytosol | - | HMPREF0012_RS14265 or WP_003654731.1 | -
MALCOAPYRCT: Malonyl CoA pyruvate carboxytransferase | Malonyl-CoA + Pyruvate <=> Acetyl-CoA + Oxaloacetate | cytosol | - | WP_003652672.1 or DY143_RS03980 [WP_003652674.1] or HMPREF0012_RS08300 | -
MCITS: 2-Methylcitrate Synthase | H2O + Oxaloacetate + Propanoyl-CoA => 2-methylcitrate(3-) + CoA + H+ | cytosol | 2.3.3.5 | HMPREF0012_RS16960 or WP_003655705.1 | -
MCITD: 2-methylcitrate dehydratase | 2-methylcitrate(3-) => (Z)-but-2-ene-1,2,3-tricarboxylate + H2O | cytosol | 4.2.1.79 | HMPREF0012_RS16955 | -
MICITDr: 2-Methylisocitrate Dehydratase | (Z)-but-2-ene-1,2,3-tricarboxylate + H2O <=> (2S,3R)-3-hydroxybutane-1,2,3-tricarboxylate | cytosol | 4.2.1.99 | HMPREF0012_RS07460 | -
MCITL2: methylisocitrate lyase | (2S,3R)-3-hydroxybutane-1,2,3-tricarboxylate <=> Pyruvate + Succinate | cytosol | 4.1.3.30 | WP_003655707.1 or HMPREF0012_RS16965 | -
PYRCT: S 2 Methyl 3 oxopropanoyl CoA pyruvate carboxyltransferase | (S)-methylmalonyl-CoA(5-) + Pyruvate <=> Oxaloacetate + Propanoyl-CoA | cytosol | - | HMPREF0012_RS08300 or DY143_RS03980 [WP_003652674.1] or WP_003652672.1 | -
PTA2: Phosphate acetyltransferase | phosphate + Propanoyl-CoA => CoA + Propanoyl phosphate | cytosol | 2.3.1.8 | WP_003654852.1 or HMPREF0012_RS14540 | -
PPAKr: Propionate kinase | ADP + Propanoyl phosphate <=> ATP + Propionate | cytosol | 2.7.2.1 | HMPREF0012_RS14545 or WP_003654854.1 | -
ACCOAL: Acetate Coenzyme A Ligase (ADP-Forming) | ATP + CoA + Propionate => ADP + phosphate + Propanoyl-CoA | cytosol | 6.2.1.13 | unknown gene and (HMPREF0012_RS12300 or WP_003654048.1) | -

Genes: HMPREF0012_RS16985, HMPREF0012_RS03430, HMPREF0012_RS14115, HMPREF0012_RS16760, HMPREF0012_RS13160, WP_003651892.1, WP_003654394.1, HMPREF0012_RS05780, HMPREF0012_RS12300, WP_003654048.1, DY143_RS03885, WP_003652672.1, DY143_RS03980, HMPREF0012_RS08300, HMPREF0012_RS16955, HMPREF0012_RS06180, WP_003652020.1, WP_003655707.1, HMPREF0012_RS16965, HMPREF0012_RS16960, WP_003655705.1, HMPREF0012_RS07460, HMPREF0012_RS14265, WP_003654731.1, HMPREF0012_RS14545, WP_003654854.1, WP_003654852.1, HMPREF0012_RS14540